MapMan bin: Cytoskeleton organisation > microfilament network > actin polymerisation > SCAR/WAVE ARP2/3-activating complex > component SCAR
Species: Oryza sativa ssp. japonica
Database: MapMan bin assignment (PLAZA 5.0)
Identifier: 20.2.2.2.4
Parent bin: Cytoskeleton organisation > microfilament network > actin polymerisation > SCAR/WAVE ARP2/3-activating complex

Genes assigned to this bin (4):
LOC4332556, LOC9267838, LOC9268854, OsSCAR3
